Organism: Thalassotalea mangrovi. Proteins placed by automatic annotation (unreviewed entries).

Sub-pathway: 1-deoxy-D-xylulose 5-phosphate from D-glyceraldehyde 3-phosphate and pyruvate
Step 1 of 1: 1-deoxy-D-xylulose-5-phosphate synthase (EC 2.2.1.7). Genes: dxs (E8M12_11455, A0A4U1B3I3)
  D-glyceraldehyde 3-phosphate + pyruvate + H(+) = 1-deoxy-D-xylulose 5-phosphate + CO2 [RHEA:12605]

Pathway: 1-deoxy-D-xylulose 5-phosphate biosynthesis (metabolic intermediate biosynthesis) in Thalassotalea mangrovi.
